Drug metabolism - other enzymes in unclassified Ruminococcaceae (metagenomic species pangenome msp_0922)
Subsystem of Gut microbiome atlas model msp_0922, a genome-scale metabolic model of unclassified Ruminococcaceae (metagenomic species pangenome msp_0922). It holds 10 reactions.
The model file names no subsystems; reactions are grouped by the subsystem or pathway that their identifiers have in BiGG, VMH, KEGG or MetaCyc, so a group may be only a fragment of its pathway.

1. 5'-deoxy-5-fluorocytidine aminohydrolase (rxn11749), EC 3.5.4.5
   NH3 + Doxifluridine => H2O + H+ + 5'-Deoxy-5-fluorocytidine  (cytosol)

2. 5-fluorouridine:phosphate alpha-D-ribosyltransferase (rxn11757), EC 2.4.2.3
   Ribose 1-phosphate + 5-FU <=> Phosphate + H+ + 5-Fluorouridine  (cytosol)

3. ATP:5-fluorouridine 5'-phosphotransferase (rxn11760), EC 2.7.1.48
   ATP + 5-Fluorouridine <=> ADP + 5-Fluorouridine monophosphate  (cytosol)

4. ATP:5-fluorodeoxyuridine 5'-phosphotransferase (rxn11761), EC 2.7.1.21
   ATP + Floxuridine => ADP + 5-Fluorodeoxyuridine monophosphate  (cytosol)

5. 6-thioinosine 5'-monophosphate:diphosphate (rxn11765), EC 2.4.2.8
   PRPP + Mercaptopurine <=> PPi + 6-Thioinosine 5'-monophosphate  (cytosol)

6. 6-thioinosine 5'-monophosphate:NAD+ oxidoreductase (rxn11768), EC 1.1.1.205
   H2O + NAD + 6-Thioinosine 5'-monophosphate <=> NADH + H+ + 6-Thioxanthine 5'-monophosphate  (cytosol)

7. 6-methylthiopurine 5'-monophosphate ribonucleotide:diphosphate (rxn11766), EC 2.4.2.8
   PRPP + 6-Methylmercaptopurine => PPi + 6-Methylthioinosine-5'-monophosphate  (cytosol)

8. 6-thioguanosine monophosphate:diphosphate (rxn11773), EC 2.4.2.8
   PRPP + Thioguanine <=> PPi + 6-Thioguanosine monophosphate  (cytosol)

9. 6-thioxanthine 5'-monophosphate:L-glutamine amido-ligase (rxn11772), EC 6.3.5.2
   PPi + AMP + L-Glutamate + H+ + 6-Thioguanosine monophosphate => H2O + ATP + L-Glutamine + 6-Thioxanthine 5'-monophosphate  (cytosol)

10. SN38 glucuronide glucuronosohydrolase (rxn11788), EC 3.2.1.31
   H2O + SN-38G => Glucuronate + SN-38  (cytosol)